1,6-anhydro-N-acetylmuramate degradation in Runella rosea

Class: Amino-sugar metabolism. Proteins placed by automatic annotation (unreviewed entries).

Member: anhydro-N-acetylmuramic acid kinase (EC 2.7.1.170). Genes: anmK (DR864_25910, A0A344TQK9)
  1,6-anhydro-N-acetyl-beta-muramate + ATP + H2O = N-acetyl-D-muramate 6-phosphate + ADP + H(+) [RHEA:24952]
